A KEGG organism pathway
Organism: Hydrogenophaga pseudoflava (Prokaryotes > Bacteria > Betaproteobacteria > Hydrogenophaga)
Genes are placed on KEGG's reference pathway by orthology. The organism may not use every step.

Reaction sequence 1
(1) L-Aspartate => 4-Phospho-L-aspartate. ATP + L-Aspartate <=> ADP + 4-Phospho-L-aspartate (R00480, EC 2.7.2.4). Catalysed by aspartate kinase: lysC (HPF_16035).
(2) 4-Phospho-L-aspartate => L-Aspartate 4-semialdehyde. L-Aspartate 4-semialdehyde + Orthophosphate + NADP+ <=> 4-Phospho-L-aspartate + NADPH + H+ (R02291, EC 1.2.1.11). Catalysed by aspartate-semialdehyde dehydrogenase: asd (HPF_18585).
(3) L-Aspartate 4-semialdehyde <=> L-Homoserine. L-Homoserine + NAD+ <=> L-Aspartate 4-semialdehyde + NADH + H+ (R01773, EC 1.1.1.3). Catalysed by homoserine dehydrogenase: hom (HPF_09975). Alternatively: L-Homoserine + NADP+ <=> L-Aspartate 4-semialdehyde + NADPH + H+ (R01775, EC 1.1.1.3). Catalysed by homoserine dehydrogenase: hom.
(4) L-Homoserine => O-Phospho-L-homoserine. ATP + L-Homoserine <=> ADP + O-Phospho-L-homoserine (R01771, EC 2.7.1.39). Catalysed by homoserine kinase type II: thrB (HPF_09330).
(5) O-Phospho-L-homoserine => L-Threonine. O-Phospho-L-homoserine + H2O <=> L-Threonine + Orthophosphate (R01466, EC 4.2.3.1). Catalysed by threonine synthase: thrC (HPF_09980).

Reaction sequence 2
(1) 3-Phospho-D-glycerate <=> 3-Phosphonooxypyruvate. 3-Phospho-D-glycerate + NAD+ <=> 3-Phosphonooxypyruvate + NADH + H+ (R01513, EC 1.1.1.95). Catalysed by D-3-phosphoglycerate dehydrogenase / 2-oxoglutarate reductase: serA1 (HPF_07310), serA2 (HPF_08010), hprA1 (HPF_13530).
(2) 3-Phosphonooxypyruvate <=> O-Phospho-L-serine. O-Phospho-L-serine + 2-Oxoglutarate <=> 3-Phosphonooxypyruvate + L-Glutamate (R04173, EC 2.6.1.52). Catalysed by phosphoserine aminotransferase: serC (HPF_17210).
(3) O-Phospho-L-serine => L-Serine. O-Phospho-L-serine + H2O <=> L-Serine + Orthophosphate (R00582, EC 3.1.3.3). Catalysed by phosphoserine phosphatase: serB (HPF_10265).

Reaction sequence 3
(1) Glycine + Lipoylprotein <=> [Protein]-S8-aminomethyldihydrolipoyllysine + CO2 (R03425, EC 1.4.4.2). Catalysed by glycine cleavage system P protein (glycine dehydrogenase): gcvP (HPF_16555).
(2) [Protein]-S8-aminomethyldihydrolipoyllysine + Tetrahydrofolate <=> Dihydrolipoylprotein + 5,10-Methylenetetrahydrofolate + Ammonia (R04125, EC 2.1.2.10). Catalysed by glycine cleavage system T protein (aminomethyltransferase): gcvT (HPF_16545).
(3) Dihydrolipoylprotein => Lipoylprotein. Dihydrolipoylprotein + NAD+ <=> Lipoylprotein + NADH + H+ (R03815, EC 1.8.1.4). Catalysed by dihydrolipoyl dehydrogenase: lpdA (HPF_10515), lpd (HPF_10580).
(4) From the substrate of step 2: Glycine + Tetrahydrofolate => Ammonia + 5,10-Methylenetetrahydrofolate. Glycine + Tetrahydrofolate + NAD+ <=> 5,10-Methylenetetrahydrofolate + Ammonia + CO2 + NADH + H+ (R01221, EC 1.4.1.27). Catalysed by glycine cleavage system P protein (glycine dehydrogenase): gcvP; dihydrolipoyl dehydrogenase: lpdA, lpd; glycine cleavage system T protein (aminomethyltransferase): gcvT; glycine cleavage system H protein: gcvH (HPF_16550).

Further reactions
  Glycine <=> L-Serine. 5,10-Methylenetetrahydrofolate + Glycine + H2O <=> Tetrahydrofolate + L-Serine (R00945, EC 2.1.2.1). Catalysed by glycine hydroxymethyltransferase: glyA2 (HPF_16100).
  L-Serine => Pyruvate. L-Serine <=> Pyruvate + Ammonia (R00220, EC 4.3.1.17, 4.3.1.19). Catalysed by L-serine dehydratase: sdaA (HPF_16585); threonine dehydratase: tdcB1 (HPF_00985), ilvA (HPF_20030), tdcB2 (HPF_21320).
  Betaine aldehyde => Betaine. Betaine aldehyde + NAD+ + H2O <=> Betaine + NADH + 2 H+ (R02565, EC 1.2.1.8). Catalysed by betaine-aldehyde dehydrogenase: gbsA (HPF_15795).
  Betaine aldehyde => Betaine. Betaine aldehyde + NADP+ + H2O <=> Betaine + NADPH + 2 H+ (R02566, EC 1.2.1.8). Catalysed by betaine-aldehyde dehydrogenase: gbsA.
  L-Threonine <=> Glycine. L-Threonine <=> Glycine + Acetaldehyde (R00751, EC 4.1.2.48). Catalysed by threonine aldolase: ltaE (HPF_21605).
  Glycine <=> L-Allothreonine. L-Allothreonine <=> Glycine + Acetaldehyde (R06171, EC 4.1.2.48). Catalysed by threonine aldolase: ltaE.
  L-Threonine => 2-Oxobutanoate. L-Threonine <=> 2-Oxobutanoate + Ammonia (R00996, EC 4.3.1.19). Catalysed by threonine dehydratase: tdcB1, ilvA, tdcB2.
  L-Serine <=> D-Serine (R00589, EC 5.1.1.10). Catalysed by amino-acid racemase: HPF_10875.
  L-Serine => Phosphatidylserine. CDP-diacylglycerol + L-Serine <=> CMP + Phosphatidylserine (R01800, EC 2.7.8.8). Catalysed by CDP-diacylglycerol---serine O-phosphatidyltransferase: HPF_14135.
  L-Serine => L-Tryptophan. L-Serine + Indoleglycerol phosphate <=> L-Tryptophan + D-Glyceraldehyde 3-phosphate + H2O (R02722, EC 4.2.1.20). Catalysed by tryptophan synthase alpha chain: trpA (HPF_18610); tryptophan synthase beta chain: trpB2 (HPF_18605); tryptophan synthase beta chain: trpB1 (HPF_10255).
  D-Glycerate <=> Hydroxypyruvate. D-Glycerate + NAD+ <=> Hydroxypyruvate + NADH + H+ (R01388, EC 1.1.1.29, 1.1.1.81). Catalysed by glycerate dehydrogenase: hprA2 (HPF_15935); glyoxylate/hydroxypyruvate/2-ketogluconate reductase: ghrB2 (HPF_08265); glyoxylate/hydroxypyruvate reductase: ghrA1 (HPF_16645), ghrA2 (HPF_21030).
  D-Glycerate <=> Hydroxypyruvate. D-Glycerate + NADP+ <=> Hydroxypyruvate + NADPH + H+ (R01392, EC 1.1.1.79, 1.1.1.81). Catalysed by glyoxylate/hydroxypyruvate/2-ketogluconate reductase: ghrB2; glyoxylate/hydroxypyruvate reductase: ghrA1, ghrA2.
  D-Glycerate => 2-Phospho-D-glycerate. D-Glycerate + ATP <=> 2-Phospho-D-glycerate + ADP (R08572, EC 2.7.1.165). Catalysed by glycerate 2-kinase: ttuD1 (HPF_05450), ttuD2 (HPF_15925).
  2-Phospho-D-glycerate <=> 3-Phospho-D-glycerate (R01518, EC 5.4.2.11). Catalysed by 2,3-bisphosphoglycerate-dependent phosphoglycerate mutase: gpmA (HPF_04965); 2,3-bisphosphoglycerate-dependent phosphoglycerate mutase: gpgP (HPF_20745).

This pathway is Glycine, serine and threonine metabolism - Hydrogenophaga pseudoflava.
KEGG pathway hpse00260
Class: Metabolism > Amino acid metabolism

Modules complete in this genome
  Serine biosynthesis, glycerate-3P => serine (M00020)
  Threonine biosynthesis, aspartate => homoserine => threonine (M00018)
  Glycine cleavage system (M00621)
